# Other types of O-glycan biosynthesis - Actinomyces massiliensis
KEGG pathway amas00514
Organism: Actinomyces massiliensis (Prokaryotes > Bacteria > Actinomycetota > Actinomyces)
Derived from the reference map by orthology, which does not show that the pathway is active here.
Class: Metabolism > Glycan biosynthesis and metabolism

## Reactions
  Dolichyl phosphate D-mannose + [Protein]-L-serine <=> Dolichyl phosphate + G13027 (R07620, EC 2.4.1.109). Catalysed by dolichyl-phosphate-mannose-protein mannosyltransferase: QU670_12485.
